7-cyano-7-deazaguanine biosynthesis in Methanoculleus marisnigri JR1

Class: Purine metabolism. Proteins placed by automatic annotation (unreviewed entries).

Member: 7-carboxy-7-deazaguanine synthase (EC 4.3.99.3). Genes: queE (Memar_2209, A3CXN2)
  6-carboxy-5,6,7,8-tetrahydropterin + H(+) = 7-carboxy-7-carbaguanine + NH4(+) [RHEA:27974]
